Organism: Erigeron canadensis
Source: MapMan bin assignment (PLAZA 5.0)

Genes assigned to this bin (1):
- ECA246G0582

MapMan bin: Lipid metabolism > lipid trafficking > endoplasmic reticulum-plastid lipid transfer > TGD lipid importer complex > substrate binding component TGD2
Identifier: 5.8.2.2.2
Parent bin: Lipid metabolism > lipid trafficking > endoplasmic reticulum-plastid lipid transfer > TGD lipid importer complex
